CHRM1
Organism: Canis lupus familiaris

Ligands in cell-cell communication lists:
- SLURP2: listed by ConnectomeDB2025; inferred from the human pair; PMID 27485575